Lipid IV(A) biosynthesis in Mucilaginibacter polytrichastri

Class: Glycolipid biosynthesis. Proteins placed by automatic annotation (unreviewed entries).

Sub-pathway: lipid IV(A) from (3R)-3-hydroxytetradecanoyl-[acyl-carrier-protein] and UDP-N-acetyl-alpha-D-glucosamine
Step 2 of 6: UDP-3-O-acyl-N-acetylglucosamine deacetylase (EC 3.5.1.108). Genes: lpxC (RG47T_4565, A0A1Q6A4Z4)
  a UDP-3-O-[(3R)-3-hydroxyacyl]-N-acetyl-alpha-D-glucosamine + H2O = a UDP-3-O-[(3R)-3-hydroxyacyl]-alpha-D-glucosamine + acetate [RHEA:67816]
Step 6 of 6: tetraacyldisaccharide 4'-kinase (EC 2.7.1.130). Genes: lpxK (RG47T_0164, A0A1Q5ZSI3)
  a lipid A disaccharide + ATP = a lipid IVA + ADP + H(+) [RHEA:67840]
